MapMan bin: Solute transport > channels > MIP family > Nodulin-26-like intrinsic protein (NIP)
Species: Triticum dicoccoides
Database: MapMan bin assignment (PLAZA 5.0)
Identifier: 24.3.1.1
Parent bin: Solute transport > channels > MIP family

Genes assigned to this bin (19):
LOC119271426, LOC119337154, TRIDC3AG017430, LOC119330097, LOC119336308, LOC119317863, LOC119338854, LOC119336811, LOC119329024, TRIDC3BG022240, LOC119323380, LOC119280428, LOC119328472, TRIDC3BG054560, TRIDC5BG054250, TRIDC5AG074510, LOC119330947, TRIDC5AG050260, LOC119337981
